A KEGG organism pathway
Organism: Bartonella grahamii (Prokaryotes > Bacteria > Alphaproteobacteria > Bartonella)
The steps and any description are KEGG's general ones. This genome's genes are matched to them by orthology.

Genes:
- Bgr_15560: ornithine decarboxylase [K01581; EC 4.1.1.17]
- fbcF (Bgr_05300): ubiquinol-cytochrome c reductase, iron-sulfur subunit [K00411; EC 7.1.1.8]

Name of this pathway: Efferocytosis - Bartonella grahamii
KEGG pathway bgr04148
Class: Cellular Processes > Transport and catabolism
